A KEGG organism pathway
Organism: Panicum virgatum (switchgrass) (Eukaryotes > Plants > Monocots > Grass family)
Projected from a reference pathway through KEGG orthologs, so not all of it need apply to this organism.

Genes
120668516: uncharacterized protein C05D11.9-like isoform X1 [K01164; EC 3.1.26.5]
120704269: uncharacterized protein C05D11.9-like [K01164; EC 3.1.26.5]
120643256: 18S ribosomal RNA [K01979]
120643259: 18S ribosomal RNA [K01979]
120684166: 18S ribosomal RNA [K01979]
120684178: 18S ribosomal RNA [K01979]
120684195: 18S ribosomal RNA [K01979]
120693921: 18S ribosomal RNA [K01979]
120693943: 18S ribosomal RNA [K01979]
120693946: 18S ribosomal RNA [K01979]
120684213: 28S ribosomal RNA [K01982]
120643299: 5.8S ribosomal RNA [K01986]
120684075: 5.8S ribosomal RNA [K01986]
120684076: 5.8S ribosomal RNA [K01986]
120684204: 5.8S ribosomal RNA [K01986]
120684241: 5.8S ribosomal RNA [K01986]
120684243: 5.8S ribosomal RNA [K01986]
120684248: 5.8S ribosomal RNA [K01986]
120684251: 5.8S ribosomal RNA [K01986]
120684256: 5.8S ribosomal RNA [K01986]
120684267: 5.8S ribosomal RNA [K01986]
120684268: 5.8S ribosomal RNA [K01986]
120684269: 5.8S ribosomal RNA [K01986]
120693924: 5.8S ribosomal RNA [K01986]
120696278: 5.8S ribosomal RNA [K01986]
120696289: 5.8S ribosomal RNA [K01986]
120705271: 5.8S ribosomal RNA [K01986]
120649666: casein kinase II subunit alpha-like [K03097; EC 2.7.11.1]
120649677: casein kinase II subunit alpha-2 [K03097; EC 2.7.11.1]
120659220: casein kinase II subunit alpha [K03097; EC 2.7.11.1]
120660182: casein kinase II subunit alpha [K03097; EC 2.7.11.1]
120685895: casein kinase II subunit alpha-like isoform X1 [K03097; EC 2.7.11.1]
120690005: casein kinase II subunit alpha-2-like [K03097; EC 2.7.11.1]
120690015: casein kinase II subunit alpha-2-like [K03097; EC 2.7.11.1]
120651631: putative casein kinase II subunit beta-4 [K03115]
120661410: putative casein kinase II subunit beta-4 isoform X1 [K03115]
120688145: putative casein kinase II subunit beta-4 [K03115]
120688679: putative casein kinase II subunit beta-4 isoform X1 [K03115]
120640455: probable ribonuclease P/MRP protein subunit POP5 [K03537; EC 3.1.26.5]
120682820: probable ribonuclease P/MRP protein subunit POP5 [K03537; EC 3.1.26.5]
120683781: probable ribonuclease P/MRP protein subunit POP5 [K03537; EC 3.1.26.5]
120698385: uncharacterized protein LOC120698385 isoform X1 [K03538; EC 3.1.26.5]
120643356: uncharacterized protein LOC120643356 isoform X1 [K03539; EC 3.1.26.5]
120686485: uncharacterized protein LOC120686485 [K03539; EC 3.1.26.5]
120707036: serine/threonine-protein kinase RIO1-like [K07178; EC 2.7.11.1]
120707045: serine/threonine-protein kinase RIO1-like [K07178; EC 2.7.11.1]
120707091: serine/threonine-protein kinase RIO1-like [K07178; EC 2.7.11.1]
120707116: serine/threonine-protein kinase RIO1-like [K07178; EC 2.7.11.1]
120668510: serine/threonine-protein kinase rio2-like [K07179; EC 2.7.11.1]
120704268: serine/threonine-protein kinase rio2-like [K07179; EC 2.7.11.1]
120664560: GTP-binding nuclear protein Ran-2 [K07936]
120673885: GTP-binding nuclear protein Ran-2-like [K07936]
120674853: GTP-binding nuclear protein Ran-1-like [K07936]
120697769: GTP-binding nuclear protein Ran-2-like [K07936]
120707383: GTP-binding nuclear protein Ran-1-like [K07936]
120709993: GTP-binding nuclear protein Ran-2-like [K07936]
120657114: H/ACA ribonucleoprotein complex subunit 2-like protein [K11129]
120696889: RNA-binding NOB1-like protein [K11883]
120643625: 5'-3' exoribonuclease 3-like [K12619; EC 3.1.13.-]
120676453: 5'-3' exoribonuclease 3-like isoform X1 [K12619; EC 3.1.13.-]
120677783: 5'-3' exoribonuclease 3-like isoform X1 [K12619; EC 3.1.13.-]
120684339: 5'-3' exoribonuclease 3-like [K12619; EC 3.1.13.-]
120706403: 5'-3' exoribonuclease 3-like isoform X1 [K12619; EC 3.1.13.-]
120711623: 5'-3' exoribonuclease 3-like isoform X1 [K12619; EC 3.1.13.-]
120646696: NHP2-like protein 1 [K12845]
120690475: NHP2-like protein 1 [K12845]
120639997: oligoribonuclease-like [K13288; EC 3.1.-.-]
120640487: oligoribonuclease-like isoform X1 [K13288; EC 3.1.-.-]
120655687: oligoribonuclease-like isoform X1 [K13288; EC 3.1.-.-]
120681442: oligoribonuclease-like isoform X1 [K13288; EC 3.1.-.-]
120700882: oligoribonuclease-like [K13288; EC 3.1.-.-]
120649027: protein EXPORTIN 1A-like isoform X1 [K14290]
120658127: protein EXPORTIN 1A-like [K14290]
120669261: protein EXPORTIN 1A-like isoform X1 [K14290]
120687361: protein EXPORTIN 1A-like [K14290]
120647318: ribonuclease P protein subunit p25-like isoform X1 [K14525; EC 3.1.26.5]
120692262: ribonuclease P protein subunit p25-like [K14525; EC 3.1.26.5]
120663678: nucleolar protein 6-like [K14544]
120672606: U3 small nucleolar ribonucleoprotein protein MPP10-like [K14559]
120706862: U3 small nucleolar ribonucleoprotein protein MPP10-like [K14559]
120642070: U3 small nucleolar ribonucleoprotein protein IMP3-like [K14560]
120704383: rRNA 2'-O-methyltransferase fibrillarin 1-like [K14563; EC 2.1.1.-]
120641839: uncharacterized protein LOC120641839 isoform X1 [K14565]
120693489: probable nucleolar protein 5-2 [K14565]
120655469: ribosomal RNA small subunit methyltransferase nep-1-like [K14568; EC 2.1.1.260]
120675388: ribosomal RNA small subunit methyltransferase nep-1-like [K14568; EC 2.1.1.260]
120698716: ribosomal RNA small subunit methyltransferase nep-1-like [K14568; EC 2.1.1.260]
120707651: ribosomal RNA small subunit methyltransferase nep-1-like [K14568; EC 2.1.1.260]
120669551: LOW QUALITY PROTEIN: cell division control protein 48 homolog C-like [K14571]
120669887: cell division control protein 48 homolog C-like [K14571]
120689646: midasin-like isoform X1 [K14572]
120689745: RNA-binding protein 28-like [K14573]
120711122: ribosome maturation protein SBDS-like [K14574]
120658140: adenylate kinase isoenzyme 6 homolog [K18532; EC 2.7.4.3]
120669354: adenylate kinase isoenzyme 6 homolog [K18532; EC 2.7.4.3]

This pathway is Ribosome biogenesis in eukaryotes - Panicum virgatum (switchgrass).
KEGG pathway pvir03008
Class: Genetic Information Processing > Translation

Ribosomes are the cellular factories responsible for making proteins. In eukaryotes, ribosome biogenesis involves the production and correct assembly of four rRNAs and about 80 ribosomal proteins. It requires hundreds of factors not present in the mature particle. In the absence of these proteins, ribosome biogenesis is stalled and cell growth is terminated even under optimal growth conditions. The primary pre-rRNA transcript is assembled into the 90S pre-ribosome, which contains both 40S and 60S assembly factors. Within this complex, the pre-rRNA is cleaved. pre-60S ribosomes are subjected to several sequential processing steps in the nucleoplasm involving numerous assembly intermediates before it is exported to the cytoplasm and matured into the 60S ribosomal subunit. The pre-40S ribosome is matured to the small ribosomal subunit in the cytoplasm by cleavage.
